A KEGG organism pathway
Organism: Limosilactobacillus panis (Prokaryotes > Bacteria > Bacilli > Limosilactobacillus)
Projected from a reference pathway through KEGG orthologs, so not all of it need apply to this organism.

## Genes
- KZE55_07810: DNA-directed RNA polymerase subunit beta [K03043; EC 2.7.7.6]
- rpoC (KZE55_07805): DNA-directed RNA polymerase subunit beta' [K03046; EC 2.7.7.6]
- KZE55_07625: DNA-directed RNA polymerase subunit alpha [K03040; EC 2.7.7.6]
- rpoZ (KZE55_06420): DNA-directed RNA polymerase subunit omega [K03060; EC 2.7.7.6]
- rpoE (KZE55_01925): DNA-directed RNA polymerase subunit delta [K03048]

Name of this pathway: RNA polymerase - Limosilactobacillus panis
KEGG pathway lpas03020
Class: Genetic Information Processing > Transcription
